Organism: Rhodamnia argentea. Proteins placed by automatic annotation (unreviewed entries).

Sub-pathway: L-histidine from 5-phospho-alpha-D-ribose 1-diphosphate
Step 1 of 9: ATP phosphoribosyltransferase (EC 2.4.2.17). Genes: LOC115727033 (A0A8B8MSF2), LOC115727032 (A0A8B8MSF6)
  1-(5-phospho-beta-D-ribosyl)-ATP + diphosphate = 5-phospho-alpha-D-ribose 1-diphosphate + ATP [RHEA:18473]
Step 3 of 9: phosphoribosyl-AMP cyclohydrolase (EC 3.5.4.19); phosphoribosyl-ATP diphosphatase (EC 3.6.1.31). Genes: LOC115754157 (A0A8B8QP72)
  1-(5-phospho-beta-D-ribosyl)-5'-AMP + H2O = 1-(5-phospho-beta-D-ribosyl)-5-[(5-phospho-beta-D-ribosylamino)methylideneamino]imidazole-4-carboxamide [RHEA:20049]
  1-(5-phospho-beta-D-ribosyl)-ATP + H2O = 1-(5-phospho-beta-D-ribosyl)-5'-AMP + diphosphate + H(+) [RHEA:22828]
Step 4 of 9: 1-(5-phosphoribosyl)-5-[(5-phosphoribosylamino)methylideneamino]imidazole-4-carboxamide isomerase (EC 5.3.1.16). Genes: LOC115753856 (A0A8B8QMY8)
  1-(5-phospho-beta-D-ribosyl)-5-[(5-phospho-beta-D-ribosylamino)methylideneamino]imidazole-4-carboxamide = 5-[(5-phospho-1-deoxy-D-ribulos-1-ylimino)methylamino]-1-(5-phospho-beta-D-ribosyl)imidazole-4-carboxamide [RHEA:15469]
Step 5 of 9: imidazole glycerol-phosphate synthase (EC 4.3.2.10); glutaminase (EC 3.5.1.2). Genes: LOC115749928 (A0A8B8Q6U8), LOC115750679 (A0A8B8QD00)
  5-[(5-phospho-1-deoxy-D-ribulos-1-ylimino)methylamino]-1-(5-phospho-beta-D-ribosyl)imidazole-4-carboxamide + L-glutamine = D-erythro-1-(imidazol-4-yl)glycerol 3-phosphate + 5-amino-1-(5-phospho-beta-D-ribosyl)imidazole-4-carboxamide + L-glutamate + H(+) [RHEA:24793]
  L-glutamine + H2O = L-glutamate + NH4(+) [RHEA:15889]
Step 6 of 9: imidazoleglycerol-phosphate dehydratase (EC 4.2.1.19). Genes: LOC115728410 (A0A8B8MWX0)
  D-erythro-1-(imidazol-4-yl)glycerol 3-phosphate = 3-(imidazol-4-yl)-2-oxopropyl phosphate + H2O [RHEA:11040]
Step 8 of 9: histidinol-phosphatase (EC 3.1.3.15). Genes: LOC115754606 (A0A8B8QTA2)
  L-histidinol phosphate + H2O = L-histidinol + phosphate [RHEA:14465]

Pathway: L-histidine biosynthesis (amino-acid biosynthesis) in Rhodamnia argentea.
